# alpha-Linolenic acid metabolism - Cohnella candida
KEGG pathway coh00592
Organism: Cohnella candida (Prokaryotes > Bacteria > Bacilli > Cohnella)
The steps and any description are KEGG's general ones. This genome's genes are matched to them by orthology.
Class: Metabolism > Lipid metabolism

[Reactions]
- 3-Oxo-OPC8-CoA => OPC6-CoA. OPC6-CoA + Acetyl-CoA <=> CoA + 3-Oxo-OPC8-CoA (R07891, EC 2.3.1.16). Catalysed by acetyl-CoA acyltransferase: EAV92_15780, EAV92_22545.
- 3-Oxo-OPC6-CoA => OPC4-CoA. OPC4-CoA + Acetyl-CoA <=> CoA + 3-Oxo-OPC6-CoA (R07895, EC 2.3.1.16). Catalysed by acetyl-CoA acyltransferase: EAV92_15780, EAV92_22545.
- 3-Oxo-OPC4-CoA => (+)-7-Isojasmonic acid CoA. (+)-7-Isojasmonic acid CoA + Acetyl-CoA <=> CoA + 3-Oxo-OPC4-CoA (R07899, EC 2.3.1.16). Catalysed by acetyl-CoA acyltransferase: EAV92_15780, EAV92_22545.
